# Lipid metabolism > lipid degradation > phospholipase activities > phospholipase A2 activities

Organism: Citrus clementina
Source: MapMan bin assignment (PLAZA 5.0)

Lipid metabolism > lipid degradation > phospholipase activities > phospholipase A2 activities > phospholipase A2 (sPLA2) (4):
- Ciclev10006603m.g
- LOC18046741 (phospholipase A2-alpha)
- LOC18049603 (probable phospholipase A2 homolog 1)
- LOC18055610 (probable phospholipase A2 homolog 1)

Lipid metabolism > lipid degradation > phospholipase activities > phospholipase A2 activities > phospholipase A2 (pPLA2-I) (1):
- LOC18052390 (phospholipase A I)

Lipid metabolism > lipid degradation > phospholipase activities > phospholipase A2 activities > phospholipase A2 (pPLA2-II) (10):
- Ciclev10022222m.g
- LOC18031178 (patatin-like protein 2)
- LOC18035097 (patatin-like protein 2)
- LOC18036602 (patatin-like protein 3)
- LOC18042061 (patatin-like protein 2)
- LOC18036603 (patatin-like protein 3)
- LOC18041468 (patatin-like protein 2)
- LOC18052012 (patatin-like protein 1)
- Ciclev10015406m.g
- LOC18036482 (patatin-like protein 5)

Lipid metabolism > lipid degradation > phospholipase activities > phospholipase A2 activities > phospholipase A2 (pPLA2-III) (3):
- LOC18044952 (patatin-like protein 6)
- LOC18046111 (probable inactive patatin-like protein 9)
- LOC18051275 (patatin-like protein 6)

Identifier: 5.7.2.2
Parent bin: Lipid metabolism > lipid degradation > phospholipase activities
Child terms with annotated genes: Lipid metabolism > lipid degradation > phospholipase activities > phospholipase A2 activities > phospholipase A2 (sPLA2) (4); Lipid metabolism > lipid degradation > phospholipase activities > phospholipase A2 activities > phospholipase A2 (pPLA2-I) (1); Lipid metabolism > lipid degradation > phospholipase activities > phospholipase A2 activities > phospholipase A2 (pPLA2-II) (10); Lipid metabolism > lipid degradation > phospholipase activities > phospholipase A2 activities > phospholipase A2 (pPLA2-III) (3)
